SLBP independent Processing of Histone Pre-mRNAs

Organism: Drosophila melanogaster
Source: Reactome R-DME-111367; GO: mRNA metabolic process (GO:0016071)

Inferred computationally, by protein orthology, from the curated human pathway; names of forms and residue numbers follow that pathway's proteins.

Part of: Processing of Capped Intronless Pre-mRNA

Steps in order:

(1) Recruitment of U7 snRNP:ZFP100 complex to the Histone Pre-mRNA
Reaction: U7 snRNP:ZNF473 + Capped Intronless Histone pre-mRNA:CBC complex -> Capped Intronless Histone pre-mRNA:CBC:ZFP100 Complex
Takes place in: nucleoplasm
Where:
  U7 snRNP:ZNF473 = complex of Homologues of ZNF473, U7 snRNP-specific Sm core complex
  Homologues of ZNF473 = any of mld(1-871), ZNF473 (CG18011), ZNF473 (CG10669), ZNF473 (CG18476), ZNF473 (CG6689)
  U7 snRNP-specific Sm core complex = complex of SmF, SmB, SNRPG, LSM10, U7 snRNA, SmD3, SmE, LSM11
  Capped Intronless Histone pre-mRNA:CBC complex = complex of Intronless Histone pre-mRNA, Cap Binding Complex (CBC)
  Cap Binding Complex (CBC) = complex of Cbp80, NCBP2 (Cbp20)
  Capped Intronless Histone pre-mRNA:CBC:ZFP100 Complex = complex of U7 snRNP:ZNF473, Capped Intronless Histone pre-mRNA:CBC complex
PMID: 3022153
Follows, from another pathway: Recognition and binding of the mRNA cap by the cap-binding complex (in mRNA Capping)
Leads to: step 2

(2) Cleavage of the 3'-end of the Histone Pre-mRNA
Reaction: Capped Intronless Histone pre-mRNA:CBC:ZFP100 Complex -> Mature intronless transcript derived Histone pre-mRNA:CBC complex + U7 snRNP:ZNF473
Takes place in: nucleoplasm
Where:
  Mature intronless transcript derived Histone pre-mRNA:CBC complex = complex of Mature Intronless transcript derived Histone mRNA, Cap Binding Complex (CBC)
PMID: 8479907
Leads on, in another pathway, to: Docking of Mature Histone mRNA complex:TAP at the NPC (in Transport of the SLBP independent Mature mRNA)

Genes (14): CG10669, CG18011, CG18476, CG6689, Cbp20, Cbp80, Lsm10, Lsm11, SNRPG, SmB, SmD3, SmE, SmF, mld